Organism: Leptospira semungkisensis. Proteins placed by automatic annotation (unreviewed entries).

Sub-pathway: N(2)-acetyl-L-ornithine from L-glutamate
Step 1 of 4: amino-acid N-acetyltransferase (EC 2.3.1.1); glutamate N-acetyltransferase (EC 2.3.1.35). Genes: argJ (EHO59_02325, A0A4R9G5X1)
  L-glutamate + acetyl-CoA = N-acetyl-L-glutamate + CoA + H(+) [RHEA:24292]
  N(2)-acetyl-L-ornithine + L-glutamate = N-acetyl-L-glutamate + L-ornithine [RHEA:15349]
Step 2 of 4: acetylglutamate kinase (EC 2.7.2.8). Genes: argB (EHO59_10345, A0A4R9FYB4)
  N-acetyl-L-glutamate + ATP = N-acetyl-L-glutamyl 5-phosphate + ADP [RHEA:14629]
Step 3 of 4: N-acetyl-gamma-glutamyl-phosphate reductase (EC 1.2.1.38). Genes: argC (EHO59_15160, A0A4R9FLY1)
  N-acetyl-L-glutamate 5-semialdehyde + phosphate + NADP(+) = N-acetyl-L-glutamyl 5-phosphate + NADPH + H(+) [RHEA:21588]

Sub-pathway: carbamoyl phosphate from bicarbonate
Step 1 of 1: carbamoyl-phosphate synthase (glutamine-hydrolyzing) (EC 6.3.5.5). Genes: carA (EHO59_08295, A0A4R9G0D3)
  hydrogencarbonate + L-glutamine + 2 ATP + H2O = carbamoyl phosphate + L-glutamate + 2 ADP + phosphate + 2 H(+) [RHEA:18633]
  L-glutamine + H2O = L-glutamate + NH4(+) [RHEA:15889]
Step 1 of 1: carbamoyl-phosphate synthase (glutamine-hydrolyzing) (EC 6.3.5.5); carbamoyl-phosphate synthase (ammonia) (EC 6.3.4.16). Genes: carB (EHO59_08480, A0A4R9G0Y8)
  hydrogencarbonate + L-glutamine + 2 ATP + H2O = carbamoyl phosphate + L-glutamate + 2 ADP + phosphate + 2 H(+) [RHEA:18633]
  hydrogencarbonate + NH4(+) + 2 ATP = carbamoyl phosphate + 2 ADP + phosphate + 2 H(+) [RHEA:18029]

Sub-pathway: L-arginine from L-ornithine and carbamoyl phosphate
Step 2 of 3: argininosuccinate synthase (EC 6.3.4.5). Genes: argG (EHO59_04175, A0A4R9G763)
  L-citrulline + L-aspartate + ATP = 2-(N(omega)-L-arginino)succinate + AMP + diphosphate + H(+) [RHEA:10932]
Step 3 of 3: argininosuccinate lyase (EC 4.3.2.1). Genes: argH (EHO59_15615, A0A4R9FL71)
  2-(N(omega)-L-arginino)succinate = fumarate + L-arginine [RHEA:24020]

Pathway: L-arginine biosynthesis (amino-acid biosynthesis) in Leptospira semungkisensis.
